Path2Models BMID000000141814: Glycerolipid metabolism
Organism: Trypanosoma brucei brucei (strain 927/4 GUTat10.1)
14 reactions and 39 genes.
The model assigns no subsystems; reactions are grouped by the KEGG pathway of their KEGG reaction, so a group may be only a fragment of its pathway. Arrows are two-way because the pipeline did not curate directions.

- H2O + D-glyceraldehyde + NAD(+) ⇌ 2 H(+) + NADH(2-) + D-glycerate in the intracellular. D-Glyceraldehyde:NAD+ oxidoreductase (EC 1.2.1.3), encoded by Tb927_6_3050 or Tb927_6_4210 or MetaCyc_TB927_6_3050_MONOMER or MetaCyc_TB927_6_4210_MONOMER.
- H(+) + 3-phospho-D-glycerate + ADP ⇌ D-glycerate + ATP in the intracellular. ATP:(R)-glycerate 3-phosphotransferase (EC 2.7.1.31), no gene assigned.
- H(+) + ADP + glycerone phosphate ⇌ ATP + glycerone in the intracellular. ATP:glycerone phosphotransferase (EC 2.7.1.29), no gene assigned.
- H(+) + phospholipid derivative + 1,2-diacyl-sn-glycerol ⇌ a triacylglycerol + monoacylglycerol phosphate in the intracellular. Phospholipid:1,2-diacyl-sn-glycerol O-acyltransferase (EC 2.3.1.158), encoded by Tb11_01_4790 or MetaCyc_TB11_01_4790_MONOMER.
- H2O + a triacylglycerol ⇌ H(+) + 1,2-diacyl-sn-glycerol + fatty acid anion in the intracellular. triacylglycerol acylhydrolase (EC 3.1.1.3, 3.1.1.34, 3.1.1.79), encoded by Tb927_1_2740 or MetaCyc_TB10_05_0120_MONOMER or MetaCyc_TB927_3_3870_MONOMER or MetaCyc_TB927_3_3860_MONOMER or MetaCyc_TB10_61_0300_MONOMER or MetaCyc_TB927_8_7440_MONOMER or MetaCyc_TB927_1_2740_MONOMER.
- 1,2-diacyl-sn-glycerol + phosphate ⇌ a 1,2-diacylglycerol-3-phosphate + H2O in the intracellular. 1,2-diacyl-sn-glycerol 3-phosphate phosphohydrolase (EC 3.1.3.4, 3.1.3.81), encoded by Tb10_389_0020 or Tb10_61_2970 or Tb927_7_5450 or MetaCyc_TB927_6_1820_MONOMER or MetaCyc_TB927_8_480_MONOMER or MetaCyc_TB10_389_0020_MONOMER or MetaCyc_TB10_61_2970_MONOMER.
- H(+) + a 1,2-diacylglycerol-3-phosphate + ADP ⇌ ATP + 1,2-diacyl-sn-glycerol in the intracellular. ATP:1,2-diacylglycerol 3-phosphotransferase (EC 2.7.1.107), encoded by Tb10_389_0020 or Tb10_61_2970 or Tb927_7_5450.
- H2O + 1,2-diacyl-sn-glycerol ⇌ H(+) + a monoacylglycerol + fatty acid anion in the intracellular. 1,2-diacyl-sn-glycerol acylhydrolase (EC 3.1.1.-, 3.1.1.3, 3.1.1.79), encoded by Tb927_1_2740.
- H2O + a monoacylglycerol ⇌ H(+) + fatty acid anion + alditol in the intracellular. 1-acylglycerol acylhydrolase (EC 3.1.1.23, 3.1.1.79), encoded by Tb927_4_4360 or Tb927_8_8020 or MetaCyc_TB927_8_8020_MONOMER or MetaCyc_TB927_4_4360_MONOMER.
- H(+) + sn-glycerol 3-phosphate(2-) + ADP ⇌ ATP + alditol in the intracellular. ATP:glycerol 3-phosphotransferase (EC 2.7.1.30), encoded by Tb09_211_3540 or Tb09_211_3550 or Tb09_211_3560 or Tb09_211_3570 or Tb09_211_3590 or MetaCyc_TB09_211_3540_MONOMER or MetaCyc_TB09_211_3550_MONOMER or MetaCyc_TB09_211_3560_MONOMER or MetaCyc_TB09_211_3570_MONOMER or MetaCyc_TB09_211_3590_MONOMER.
- H2O + sn-glycerol 3-phosphate(2-) ⇌ alditol + phosphate in the intracellular. sn-glycerol-3-phosphate phosphohydrolase (EC 3.1.3.21), encoded by Tb09_211_3540 or Tb09_211_3550 or Tb09_211_3560 or Tb09_211_3570 or Tb09_211_3590.
- CoA + a triacylglycerol ⇌ acyl-CoA + 1,2-diacyl-sn-glycerol in the intracellular. acyl-CoA:1,2-diacyl-sn-glycerol O-acyltransferase (EC 2.3.1.20), encoded by Tb927_1_2740 or MetaCyc_TB11_18_0008_MONOMER or MetaCyc_TB927_3_1700_MONOMER.
- CoA + 1-acyl-sn-glycerol 3-phosphate ⇌ acyl-CoA + sn-glycerol 3-phosphate(2-) in the intracellular. acyl-CoA:sn-glycerol-3-phosphate 1-O-acyltransferase (EC 2.3.1.15), encoded by Tb10_70_4400 or MetaCyc_TB10_70_4400_MONOMER.
- a 1,2-diacylglycerol-3-phosphate + CoA ⇌ 1-acyl-sn-glycerol 3-phosphate + acyl-CoA in the intracellular. acyl-CoA:1-acyl-sn-glycerol-3-phosphate 2-O-acyltransferase (EC 2.3.1.51), encoded by MetaCyc_TB11_01_6800_MONOMER.

Genes: Tb11_01_4790, MetaCyc_TB11_01_4790_MONOMER, Tb927_1_2740, MetaCyc_TB10_05_0120_MONOMER, MetaCyc_TB927_3_3870_MONOMER, MetaCyc_TB927_3_3860_MONOMER, MetaCyc_TB10_61_0300_MONOMER, MetaCyc_TB927_8_7440_MONOMER, MetaCyc_TB927_1_2740_MONOMER, Tb10_389_0020, Tb10_61_2970, Tb927_7_5450, MetaCyc_TB927_6_1820_MONOMER, MetaCyc_TB927_8_480_MONOMER, MetaCyc_TB10_389_0020_MONOMER, MetaCyc_TB10_61_2970_MONOMER, Tb927_4_4360, Tb927_8_8020, MetaCyc_TB927_8_8020_MONOMER, MetaCyc_TB927_4_4360_MONOMER, Tb10_70_4400, MetaCyc_TB10_70_4400_MONOMER, Tb09_211_3540, Tb09_211_3550, Tb09_211_3560, Tb09_211_3570, Tb09_211_3590, MetaCyc_TB09_211_3540_MONOMER, MetaCyc_TB09_211_3550_MONOMER, MetaCyc_TB09_211_3560_MONOMER, MetaCyc_TB09_211_3570_MONOMER, MetaCyc_TB09_211_3590_MONOMER, Tb927_6_3050, Tb927_6_4210, MetaCyc_TB927_6_3050_MONOMER, MetaCyc_TB927_6_4210_MONOMER, MetaCyc_TB11_18_0008_MONOMER, MetaCyc_TB927_3_1700_MONOMER, MetaCyc_TB11_01_6800_MONOMER